A KEGG organism pathway
Organism: Cupriavidus necator N-1 (Prokaryotes > Bacteria > Betaproteobacteria > Cupriavidus)
Projected from a reference pathway through KEGG orthologs, so not all of it need apply to this organism.

Reactions:
* 2-Bromomaleylacetate => 2-Maleylacetate. 2-Bromomaleylacetate + NADH + H+ <=> 2-Maleylacetate + NAD+ + Bromide (R07781, EC 1.3.1.32). Catalysed by maleylacetate reductase: tftE1 (CNE_BB1p03480), tftE2 (CNE_BB1p12890), CNE_BB1p03060, tftE (CNE_BB2p00140), CNE_BB1p02790.
* 2-Fluorobenzoate => 2-Fluorocyclohexadiene-cis,cis-1,2-diol-1-carboxylate. 2-Fluorobenzoate + NADH + H+ + Oxygen <=> 2-Fluorocyclohexadiene-cis,cis-1,2-diol-1-carboxylate + NAD+ (R08100, EC 1.14.12.10). Catalysed by benzoate/toluate 1,2-dioxygenase subunit alpha: benA (CNE_1c19330); benzoate/toluate 1,2-dioxygenase subunit beta: benB (CNE_1c19320); benzoate/toluate 1,2-dioxygenase reductase component: mmoC (CNE_1c17790), benC (CNE_1c19310).
* 2-Fluorobenzoate => 6-Fluorocyclohexadiene-cis,cis-1,2-diol-1-carboxylate. 2-Fluorobenzoate + NADH + H+ + Oxygen <=> 6-Fluorocyclohexadiene-cis,cis-1,2-diol-1-carboxylate + NAD+ (R08101, EC 1.14.12.10). Catalysed by benzoate/toluate 1,2-dioxygenase subunit alpha: benA; benzoate/toluate 1,2-dioxygenase subunit beta: benB; benzoate/toluate 1,2-dioxygenase reductase component: mmoC, benC.
* 3-Fluorocatechol => 2-Fluoro-cis,cis-muconate. 3-Fluorocatechol + Oxygen <=> 2-Fluoro-cis,cis-muconate (R08114, EC 1.13.11.1). Catalysed by catechol 1,2-dioxygenase: catA2 (CNE_1c19340), pcaH2 (CNE_BB2p02630), catA1 (CNE_1c17610), pcaH1 (CNE_BB2p00480), catA (CNE_BB1p12410).
* 5-Fluoromuconolactone => 2-Maleylacetate. 5-Fluoromuconolactone + H2O <=> 2-Maleylacetate + Hydrofluoric acid (R08120, EC 3.1.1.45). Catalysed by carboxymethylenebutenolidase: clcD (CNE_2c01600), CNE_1c21200, CNE_1c26360, clcD (CNE_1c34290), CNE_BB1p06640.
* 4-Fluorocatechol => 3-Fluoro-cis,cis-muconate. 4-Fluorocatechol + Oxygen <=> 3-Fluoro-cis,cis-muconate (R08115, EC 1.13.11.1). Catalysed by catechol 1,2-dioxygenase: catA2, pcaH2, catA1, pcaH1, catA.
* 3-Fluoro-cis,cis-muconate <=> 4-Fluoromuconolactone (R08116, EC 5.5.1.1). Catalysed by muconate cycloisomerase: catB (CNE_1c19360), catB (CNE_2c04820).
* 4-Fluoromuconolactone => 2-Maleylacetate. 4-Fluoromuconolactone + H2O <=> 2-Maleylacetate + Hydrofluoric acid (R08121, EC 3.1.1.45). Catalysed by carboxymethylenebutenolidase: clcD, CNE_1c21200, CNE_1c26360, CNE_BB1p06640.
* 3-Fluorobenzoate => 3-Fluorocyclohexadiene-cis,cis-1,2-diol-1-carboxylate. 3-Fluorobenzoate + NADH + Oxygen + H+ <=> 3-Fluorocyclohexadiene-cis,cis-1,2-diol-1-carboxylate + NAD+ (R08108, EC 1.14.12.10). Catalysed by benzoate/toluate 1,2-dioxygenase subunit alpha: benA; benzoate/toluate 1,2-dioxygenase subunit beta: benB; benzoate/toluate 1,2-dioxygenase reductase component: mmoC, benC.
* 3-Fluorocyclohexadiene-cis,cis-1,2-diol-1-carboxylate => 3-Fluorocatechol. 3-Fluorocyclohexadiene-cis,cis-1,2-diol-1-carboxylate + NAD+ <=> 3-Fluorocatechol + NADH + CO2 + H+ (R08111, EC 1.3.1.25). Catalysed by dihydroxycyclohexadiene carboxylate dehydrogenase: benD (CNE_1c19300).
* 3-Fluorobenzoate => 5-Fluorocyclohexadiene-cis,cis-1,2-diol-1-carboxylate. 3-Fluorobenzoate + NADH + H+ + Oxygen <=> 5-Fluorocyclohexadiene-cis,cis-1,2-diol-1-carboxylate + NAD+ (R08109, EC 1.14.12.10). Catalysed by benzoate/toluate 1,2-dioxygenase subunit alpha: benA; benzoate/toluate 1,2-dioxygenase subunit beta: benB; benzoate/toluate 1,2-dioxygenase reductase component: mmoC, benC.
* 5-Fluorocyclohexadiene-cis,cis-1,2-diol-1-carboxylate => 4-Fluorocatechol. 5-Fluorocyclohexadiene-cis,cis-1,2-diol-1-carboxylate + NAD+ <=> 4-Fluorocatechol + NADH + CO2 + H+ (R08112, EC 1.3.1.25). Catalysed by dihydroxycyclohexadiene carboxylate dehydrogenase: benD.
* 4-Fluorobenzoate => 4-Fluorocyclohexadiene-cis,cis-1,2-diol-1-carboxylate. 4-Fluorobenzoate + NADH + H+ + Oxygen <=> 4-Fluorocyclohexadiene-cis,cis-1,2-diol-1-carboxylate + NAD+ (R08110, EC 1.14.12.10). Catalysed by benzoate/toluate 1,2-dioxygenase subunit alpha: benA; benzoate/toluate 1,2-dioxygenase subunit beta: benB; benzoate/toluate 1,2-dioxygenase reductase component: mmoC, benC.
* 4-Fluorocyclohexadiene-cis,cis-1,2-diol-1-carboxylate => 4-Fluorocatechol. 4-Fluorocyclohexadiene-cis,cis-1,2-diol-1-carboxylate + NAD+ <=> 4-Fluorocatechol + NADH + CO2 + H+ (R08113, EC 1.3.1.25). Catalysed by dihydroxycyclohexadiene carboxylate dehydrogenase: benD.

This pathway is Fluorobenzoate degradation - Cupriavidus necator N-1.
KEGG pathway cnc00364
Class: Metabolism > Xenobiotics biodegradation and metabolism
